Organism: Chinchilla lanigera
Source: Rat Genome Database Pathway Ontology annotations
Evidence codes: ISO sequence orthology

Genes annotated directly: ISO from SMPDB (10):
Abcd1, Abcd2, Acsl1, Cpt2, Crat, Crot, Pex11g, Pex13, Pex14, Slc25a20

Pathway: adrenoleukodystrophy pathway
An X-linked disorder resulting from disturbances in the metabolism of very long chain fatty acids due to defects in the ABCD1 gene.
Identifier: PW:0002505
Parent terms: is a inborn error of brain metabolic pathway; is a X-linked intellectual disability pathway; is a adrenal gland disease pathway
